# Protein export - Kushneria konosiri
KEGG pathway kus03060
Organism: Kushneria konosiri (Prokaryotes > Bacteria > other Gammaproteobacteria > Kushneria)
Projected from a reference pathway through KEGG orthologs, so not all of it need apply to this organism.
Class: Genetic Information Processing > Folding, sorting and degradation

The protein export is the active transport of proteins from the cytoplasm to the exterior of the cell, or to the periplasmic compartment in Gram-negative bacteria. The sec dependent pathway is the general protein export system that transports newly synthesized proteins into or across the cell membrane. The translocation channel is formed from a conserved trimeric membrane protein complex, called the Sec61/SecY complex. The twin-arginine translocation (Tat) pathway is another protein transport system that transports folded proteins in bacteria, archaea, and chloroplasts. Many Tat systems comprise three functionally different membrane proteins, TatA, TatB, and TatC, but TatA and TatE seem to have overlapping functions, with TatA having by far the more important role.

## Genes
- B9G99_03500: preprotein translocase subunit SecY [K03076]
- B9G99_03665: preprotein translocase subunit SecE [K03073]
- B9G99_03895: preprotein translocase subunit SecG [K03075]
- B9G99_10025: protein translocase subunit SecD [K03072]
- B9G99_10020: protein translocase subunit SecF [K03074]
- B9G99_10030: preprotein translocase subunit YajC [K03210]
- B9G99_05480: membrane protein insertase YidC [K03217]
- B9G99_16125: preprotein translocase subunit SecA [K03070; EC 7.4.2.8]
- B9G99_07035: protein-export chaperone SecB [K03071]
- B9G99_03055: signal recognition particle protein [K03106; EC 3.6.5.4]
- B9G99_02890: signal recognition particle-docking protein FtsY [K03110]
- B9G99_02570: twin-arginine translocase subunit TatA [K03116]
- B9G99_02575: twin-arginine translocase subunit TatB [K03117]
- B9G99_02580: twin-arginine translocase subunit TatC [K03118]
- B9G99_14155: signal peptidase I [K03100; EC 3.4.21.89]
- B9G99_09575: signal peptidase II [K03101; EC 3.4.23.36]
